One subsystem of EMBL GEMs Myroides profundi D25, a genome-scale metabolic model of Myroides profundi D25: 13 reactions and 20 genes.
The model file names no subsystems; reactions are grouped by the subsystem or pathway that their identifiers have in BiGG, VMH, KEGG or MetaCyc, so a group may be only a fragment of its pathway.

- Cys-Gly + H2O → L-Cysteine + Glycine in the cytosol. Alanyl aminopeptidase (cys-gly) (EC 3.4.13.18), encoded by WP_025125126.1 or WP_041890988.1 or WP_041894145.1.
- O-Acetyl-L-serine + Reduced thioredoxin + Thiosulfate ⇌ Acetate + L-Cysteine + H+ + Sulfite + Oxidized thioredoxin in the cytosol. Cysteine synthase  Thiosulfate (EC 2.5.1.47, 2.5.1.49, 4.2.99.8), encoded by WP_041893079.1.
- L-Cysteine + H2O → Hydrogen sulfide + Ammonium + Pyruvate in the cytosol. Cysteine Desulfhydrase (EC 4.4.1.8), encoded by WP_006257607.1 or WP_041888577.1 or WP_041894280.1.
- O-Acetyl-L-serine + Hydrogen sulfide → Acetate + L-Cysteine + H+ in the cytosol. Cysteine synthase (EC 2.5.1.65), encoded by WP_006257016.1 or WP_025126043.1 or WP_041888579.1 or WP_041893079.1.
- L-Cysteine → L-Alanine + Sulfur in the cytosol. Cysteine desulfurase, encoded by WP_041890988.1.
- O-Acetyl-L-serine + Hydrogen sulfide → Acetate + L-Cysteine in the cytosol. Cysteine synthase (EC 2.5.1.47, 2.5.1.65), encoded by WP_041893079.1.
- 5 H+ + 3 NADPH + Sulfite → 3 H2O + Hydrogen sulfide + 3 NADP+ in the cytosol. Sulfite reductase  NADPH2 (EC 1.8.1.2), encoded by WP_041891905.1 or (WP_041891902.1 and WP_041891905.1).
- ATP + GTP + H2O + Sulfate → Adenosine 5'-phosphosulfate + GDP + Phosphate + Diphosphate in the cytosol. Sulfate adenyltransferase (EC 2.7.7.4), encoded by WP_006259596.1 or (WP_041891915.1 and WP_041891916.1).
- Adenosine 5'-phosphosulfate + ATP → ADP + H+ + 3'-Phosphoadenylyl sulfate in the cytosol. Adenylyl-sulfate kinase (EC 2.7.1.25), encoded by WP_041893712.1 or (WP_041891915.1 and WP_041891916.1).
- 3'-Phosphoadenylyl sulfate + Reduced thioredoxin → 2 H+ + Adenosine 3',5'-bisphosphate + Sulfite + Oxidized thioredoxin in the cytosol. Phosphoadenylyl-sulfate reductase (thioredoxin) (EC 1.8.4.8), encoded by WP_006257591.1.
- H2O + Adenosine 3',5'-bisphosphate → AMP + Phosphate in the cytosol. 3',5'-bisphosphate nucleotidase (EC 3.1.3.7), encoded by WP_041895112.1.
- Acetyl-CoA + L-Serine ⇌ O-Acetyl-L-serine + CoA in the cytosol. Serine O-acetyltransferase (EC 2.3.1.30), encoded by WP_041891912.1 or WP_041893078.1.
- O-Acetyl-L-serine + Thiosulfate → Acetate + S-Sulfo-L-cysteine in the cytosol. O-acetyl-L-serine sulfhydrylase (EC 2.5.1.47), encoded by WP_041893079.1.

Genes: WP_041893712.1, WP_041891915.1, WP_041891916.1, WP_041893079.1, WP_025125126.1, WP_041890988.1, WP_041894145.1, WP_041895112.1, WP_006257607.1, WP_041888577.1, WP_041894280.1, WP_006257016.1, WP_025126043.1, WP_041888579.1, WP_006257591.1, WP_006259596.1, WP_041891912.1, WP_041893078.1, WP_041891905.1, WP_041891902.1

Subsystem: Cysteine Metabolism